# Ribosome - Novosphingobium sp. PP1Y
KEGG pathway npp03010
Organism: Novosphingobium sp. PP1Y (Prokaryotes > Bacteria > Alphaproteobacteria > Novosphingobium)
Derived from the reference map by orthology, which does not show that the pathway is active here.
Class: Genetic Information Processing > Translation

## Genes
- PP1Y_AR03: 16S ribosomal RNA [K01977]
- PP1Y_AR23: 16S ribosomal RNA [K01977]
- PP1Y_AR65: 16S ribosomal RNA [K01977]
- PP1Y_AR06: 23S ribosomal RNA [K01980]
- PP1Y_AR26: 23S ribosomal RNA [K01980]
- PP1Y_AR62: 23S ribosomal RNA [K01980]
- PP1Y_AR07: 5S ribosomal RNA [K01985]
- PP1Y_AR27: 5S ribosomal RNA [K01985]
- PP1Y_AR61: 5S ribosomal RNA [K01985]
- PP1Y_AT13956: small subunit ribosomal protein S1 [K02945]
- PP1Y_AT14102: small subunit ribosomal protein S2 [K02967]
- PP1Y_AT17021: small subunit ribosomal protein S3 [K02982]
- PP1Y_AT24809: small subunit ribosomal protein S4 [K02986]
- PP1Y_AT17067: small subunit ribosomal protein S5 [K02988]
- PP1Y_AT21183: small subunit ribosomal protein S6 [K02990]
- PP1Y_AT16944: small subunit ribosomal protein S7 [K02992]
- PP1Y_AT17052: small subunit ribosomal protein S8 [K02994]
- PP1Y_AT36786: small subunit ribosomal protein S9 [K02996]
- PP1Y_AT16979: small subunit ribosomal protein S10 [K02946]
- PP1Y_AT17145: small subunit ribosomal protein S11 [K02948]
- PP1Y_AT16938: small subunit ribosomal protein S12 [K02950]
- PP1Y_AT17139: small subunit ribosomal protein S13 [K02952]
- PP1Y_AT17049: small subunit ribosomal protein S14 [K02954]
- PP1Y_AT11312: small subunit ribosomal protein S15 [K02956]
- PP1Y_AT14011: small subunit ribosomal protein S16 [K02959]
- PP1Y_AT17033: small subunit ribosomal protein S17 [K02961]
- PP1Y_AT21179: small subunit ribosomal protein S18 [K02963]
- PP1Y_AT17014: small subunit ribosomal protein S19 [K02965]
- PP1Y_AT18353: large subunit ribosomal protein L1 [K02863]
- PP1Y_AT17003: large subunit ribosomal protein L2 [K02886]
- PP1Y_AT16989: large subunit ribosomal protein L3 [K02906]
- PP1Y_AT16996: large subunit ribosomal protein L4 [K02926]
- PP1Y_AT17045: large subunit ribosomal protein L5 [K02931]
- PP1Y_AT17057: large subunit ribosomal protein L6 [K02933]
- PP1Y_AT21172: large subunit ribosomal protein L9 [K02939]
- PP1Y_AT4027: large subunit ribosomal protein L10 [K02864]
- PP1Y_AT18347: large subunit ribosomal protein L11 [K02867]
- PP1Y_AT4033: large subunit ribosomal protein L7/L12 [K02935]
- PP1Y_AT36792: large subunit ribosomal protein L13 [K02871]
- PP1Y_AT17039: large subunit ribosomal protein L14 [K02874]
- PP1Y_AT17101: large subunit ribosomal protein L15 [K02876]
- PP1Y_AT17028: large subunit ribosomal protein L16 [K02878]
- PP1Y_AT17159: large subunit ribosomal protein L17 [K02879]
- PP1Y_AT17063: large subunit ribosomal protein L18 [K02881]
- PP1Y_AT14043: large subunit ribosomal protein L19 [K02884]
- PP1Y_AT35831: large subunit ribosomal protein L20 [K02887]
- PP1Y_AT4858: large subunit ribosomal protein L21 [K02888]
- PP1Y_AT17018: large subunit ribosomal protein L22 [K02890]
- PP1Y_AT17000: large subunit ribosomal protein L23 [K02892]
- PP1Y_AT17041: large subunit ribosomal protein L24 [K02895]
- PP1Y_AT25226: large subunit ribosomal protein L25 [K02897]
- PP1Y_AT4865: large subunit ribosomal protein L27 [K02899]
- PP1Y_AT37022: large subunit ribosomal protein L28 [K02902]
- PP1Y_AT17032: large subunit ribosomal protein L29 [K02904]
- PP1Y_AT17074: large subunit ribosomal protein L30 [K02907]
- PP1Y_AT14206: large subunit ribosomal protein L31 [K02909]
- PP1Y_AT27712: large subunit ribosomal protein L32 [K02911]
- PP1Y_AT9045: large subunit ribosomal protein L33 [K02913]
- PP1Y_AT35834: large subunit ribosomal protein L35 [K02916]
- PP1Y_AT19430: large subunit ribosomal protein L36 [K02919]
